Organism: Heliocybe sulcata. Proteins placed by automatic annotation (unreviewed entries).

Sub-pathway: UMP from uridine
Step 1 of 1: uridine/cytidine kinase (EC 2.7.1.48). Genes: OE88DRAFT_1736399 (A0A5C3MYX1)
  uridine + ATP = UMP + ADP + H(+) [RHEA:16825]
  cytidine + ATP = CMP + ADP + H(+) [RHEA:24674]

Pathway: UMP biosynthesis via salvage pathway (pyrimidine metabolism) in Heliocybe sulcata.
